phaeogem Fistulifera solaris: sucrose degradation II (sucrose synthase)
Organism: Fistulifera solaris
5 reactions and 32 genes.

reaction | equation | compartment | EC | gene rule | PMID
fructokinase | β-D-fructofuranose + ATP -> H+ + β-D-fructofuranose 6-phosphate + ADP | cytosol | - | (FisN_3Hh515 and FisN_3Lh515) or (FisN_1Lh278 and FisN_1Hh278) | -
glucose-6-phosphate isomerase | α-D-glucose 6-phosphate <-> β-D-fructofuranose 6-phosphate | cytosol | - | (FisN_7Lh312 and FisN_7Hh312) or (FisN_1Lh246 and FisN_1Hh246) or (FisN_12Hu384 and FisN_UnNu049) or (FisN_1Lh456 and FisN_1Hh456) | -
UDP-sugar pyrophosphorylase | UTP + α-D-glucopyranose 1-phosphate + H+ <-> UDP-α-D-glucose + diphosphate | cytosol | - | (FisN_1Hh620 and FisN_1Lh620) or (FisN_13Lh252 and FisN_13Hh252) or (FisN_21Hh099 and FisN_21Lh099) or (FisN_17Lh227 and FisN_17Hh227) or (FisN_22Hh192 and FisN_22Lh192) | -
Sucrose synthase | UDP-α-D-glucose + β-D-fructofuranose <-> sucrose + UDP + H+ | cytosol | - | (FisN_6Hh387 and FisN_6Lh387) or (FisN_19Lh140 and FisN_19Hh140) | -
phosphoglucomutase / phosphopentomutase | α-D-glucopyranose 1-phosphate <-> D-glucopyranose 6-phosphate | cytosol | - | (FisN_21Lh270 and FisN_21Hh270) or (FisN_17Lh227 and FisN_17Hh227) or (FisN_8Lh190 and FisN_8Hh190) or (FisN_24Hh151 and FisN_24Lh151) or (FisN_21Hh099 and FisN_21Lh099) | -

Genes: FisN_3Hh515, FisN_3Lh515, FisN_1Lh278, FisN_1Hh278, FisN_1Hh620, FisN_1Lh620, FisN_13Lh252, FisN_13Hh252, FisN_21Hh099, FisN_21Lh099, FisN_17Lh227, FisN_17Hh227, FisN_22Hh192, FisN_22Lh192, FisN_7Lh312, FisN_7Hh312, FisN_1Lh246, FisN_1Hh246, FisN_12Hu384, FisN_UnNu049, FisN_1Lh456, FisN_1Hh456, FisN_21Lh270, FisN_21Hh270, FisN_8Lh190, FisN_8Hh190, FisN_24Hh151, FisN_24Lh151, FisN_6Hh387, FisN_6Lh387, FisN_19Lh140, FisN_19Hh140